Glycine biosynthesis in Listeria kieliensis

Class: Amino-acid biosynthesis. Proteins placed by automatic annotation (unreviewed entries).

Sub-pathway: glycine from L-serine
Step 1 of 1: glycine hydroxymethyltransferase (EC 2.1.2.1). Genes: glyA (UR08_12080, A0A3D8TL36)
  (6R)-5,10-methylene-5,6,7,8-tetrahydrofolate + glycine + H2O = (6S)-5,6,7,8-tetrahydrofolate + L-serine [RHEA:15481]
